Organism: Folsomia candida. Proteins placed by automatic annotation (unreviewed entries).

Sub-pathway: (S)-3-hydroxy-3-methylglutaryl-CoA from 3-isovaleryl-CoA
Step 1 of 3: isovaleryl-CoA dehydrogenase (EC 1.3.8.4); short-chain acyl-CoA dehydrogenase (EC 1.3.8.1). Genes: Fcan01_02655 (A0A226EXE4)
  3-methylbutanoyl-CoA + oxidized [electron-transfer flavoprotein] + H(+) = 3-methylbut-2-enoyl-CoA + reduced [electron-transfer flavoprotein] [RHEA:12276]
  butanoyl-CoA + oxidized [electron-transfer flavoprotein] + H(+) = (2E)-butenoyl-CoA + reduced [electron-transfer flavoprotein] [RHEA:24004]
  hexanoyl-CoA + oxidized [electron-transfer flavoprotein] + H(+) = (2E)-hexenoyl-CoA + reduced [electron-transfer flavoprotein] [RHEA:43464]
  pentanoyl-CoA + oxidized [electron-transfer flavoprotein] + H(+) = (2E)-pentenoyl-CoA + reduced [electron-transfer flavoprotein] [RHEA:43456]
Step 2 of 3: methylcrotonoyl-CoA carboxylase (EC 6.4.1.4). Genes: Fcan01_28382 (A0A226CVS0), Fcan01_27939 (A0A226CX02)
  3-methylbut-2-enoyl-CoA + hydrogencarbonate + ATP = 3-methyl-(2E)-glutaconyl-CoA + ADP + phosphate + H(+) [RHEA:13589]

Pathway: L-leucine degradation (amino-acid degradation) in Folsomia candida.
